Organism: Paralteromonas sediminis. Proteins placed by automatic annotation (unreviewed entries).

Sub-pathway: D-glycero-alpha-D-manno-heptose 7-phosphate and D-glycero-beta-D-manno-heptose 7-phosphate from sedoheptulose 7-phosphate
Step 1 of 1: D-sedoheptulose-7-phosphate isomerase (EC 5.3.1.28). Genes: gmhA (DRW07_00290, A0A3N5Y4R2)
  2 D-sedoheptulose 7-phosphate = D-glycero-alpha-D-manno-heptose 7-phosphate + D-glycero-beta-D-manno-heptose 7-phosphate [RHEA:27489]

Pathway: D-glycero-D-manno-heptose 7-phosphate biosynthesis (carbohydrate biosynthesis) in Paralteromonas sediminis.
